spermidine hydroxycinnamic acid conjugates biosynthesis

Organism: Phyllostachys edulis
Source: MosobambooCyc enzyme list, placed on PMN pathways by enzyme name (computationally predicted pathway/genome database)

Identifier: PWY-6442
Synonyms: spermidine phenylpropanoid conjugates biosynthesis; polyamine conjugates biosynthesis
Pathway class: Nitrogen-Containing Secondary Compound Biosynthesis
Evidence in the reference record: experimental
References: PMID 19077165, 19762055

Summary (from the reference record of this pathway):
Polyamine hydroxycinnamic acid conjugates (polyamine phenylpropanoid conjugates) belong to the larger group of hydroxycinnamic acid amides. Polyamine conjugates have been identified in flowers of many plant species. Their exact role has not been proved. They may offer pollen grains protection against environmental stresses such as UV irradiation as well as pathogen attack. The accumulation of polyamine conjugates in pollen has also been associated with fertility. Dihydroxyferuloyl-sinapoyl spermidine is the predominant polyamine conjugate found in Arabidopsis flowers buds [PMID 19077165]. The biosynthetic pathway leading to this spermidine conjugate has only been proposed recently. Biochemical and genetic data demonstrated the involvement of a spermidine hydroxycinnamoyl transferase (SHT), an O-methyltransferase (TSM1), and a cytochrome P450 monooxygenase (CYP98A8). Similar gene expression profiles were found for SHT, TSM1 and CYP98A8.

Steps:
1. 3 (E)-4-coumaroyl-CoA + spermidine => 3 H+ + tricoumaroyl spermidine + 3 coenzyme A (EC 2.3.1.M34; RXN-11257)
   enzyme: spermidine:4-coumaroyl-CoA N-acyltransferase, encoded by PH02Gene49688
2. tricoumaroyl spermidine + 3 reduced two electron carrier + 3 dioxygen => tricaffeoyl spermidine + 3 oxidized electron carrier + 3 H2O (EC 1.14.99; RXN-11260)
   no enzyme is linked to this step in the database
3. 3 (E)-caffeoyl-CoA + spermidine => 3 H+ + 3 coenzyme A + tricaffeoyl spermidine (EC 2.3.1.M34; RXN-11258)
   enzyme: spermidine:caffeoyl-CoA N-acyltransferase, encoded by PH02Gene49688
4. 3 S-adenosyl-L-methionine + tricaffeoyl spermidine => 3 H+ + triferuloyl spermidine + 3 S-adenosyl-L-homocysteine (EC 2.1.1; RXN-11261)
   no enzyme is linked to this step in the database
   follows step 2
5. 3 feruloyl-CoA + spermidine => 3 H+ + 3 coenzyme A + triferuloyl spermidine (EC 2.3.1.M34; RXN-11259)
   enzyme: spermidine:feruloyl-CoA N-acyltransferase, encoded by PH02Gene49688
6. triferuloyl spermidine + 3 dioxygen + 3 reduced two electron carrier => trihydroxyferuloyl spermidine + 3 H2O + 3 oxidized electron carrier (EC 1.14.99; RXN-11262)
   no enzyme is linked to this step in the database
   follows step 4
7. S-adenosyl-L-methionine + trihydroxyferuloyl spermidine => H+ + dihydroxyferuloyl-sinapoyl spermidine + S-adenosyl-L-homocysteine (EC 2.1.1; RXN-11263)
   no enzyme is linked to this step in the database

Genes (1): PH02Gene49688
